RNA processing > RNA 3'-end processing > mRNA polyadenylation > poly(A) RNA polymerase activity
Calamus simplicifolius, MapMan bin assignment (PLAZA 5.0)

Identifier: 16.3.1.1
Parent bin: RNA processing > RNA 3'-end processing > mRNA polyadenylation
Child terms with annotated genes: RNA processing > RNA 3'-end processing > mRNA polyadenylation > poly(A) RNA polymerase activity > poly(A) RNA polymerase (4); RNA processing > RNA 3'-end processing > mRNA polyadenylation > poly(A) RNA polymerase activity > poly(A) RNA polymerase regulatory protein (7)

RNA processing > RNA 3'-end processing > mRNA polyadenylation > poly(A) RNA polymerase activity > poly(A) RNA polymerase (4):
CALSI_Maker00001906 CALSI_Maker00030095 CALSI_Maker00048828 CALSI_Maker00049016

RNA processing > RNA 3'-end processing > mRNA polyadenylation > poly(A) RNA polymerase activity > poly(A) RNA polymerase regulatory protein (7):
CALSI_Maker00015416, CALSI_Maker00020028, CALSI_Maker00033787, CALSI_Maker00037395, CALSI_Maker00043088, CALSI_Maker00045202, CALSI_Maker00046897
